Galactose metabolism in Pseudoalteromonas denitrificans DSM 6059

Class: Carbohydrate metabolism. Proteins placed by automatic annotation (unreviewed entries).

Member: UDP-glucose 4-epimerase (EC 5.1.3.2). Genes: SAMN02745724_04547 (A0A1I1SDX7)
  UDP-alpha-D-glucose = UDP-alpha-D-galactose [RHEA:22168]
